A KEGG organism pathway
Organism: Ruminococcaceae bacterium CPB6 (Prokaryotes > Bacteria > Clostridia > unclassified Oscillospiraceae)
Genes are placed on KEGG's reference pathway by orthology. The organism may not use every step.

Reactions
  D-Fructose 6-phosphate <=> D-Mannose 6-phosphate. D-Mannose 6-phosphate <=> D-Fructose 6-phosphate (R00772, EC 5.3.1.8). Catalysed by mannose-6-phosphate isomerase: B6259_01990.
  D-Fructose 6-phosphate => D-Fructose 1,6-bisphosphate. ATP + D-Fructose 6-phosphate <=> ADP + D-Fructose 1,6-bisphosphate (R00756, EC 2.7.1.11). Catalysed by 6-phosphofructokinase 1: B6259_06100; ATP-dependent phosphofructokinase / diphosphate-dependent phosphofructokinase: B6259_07215.
  D-Fructose 1,6-bisphosphate => D-Fructose 6-phosphate. D-Fructose 1,6-bisphosphate + H2O <=> D-Fructose 6-phosphate + Orthophosphate (R00762, EC 3.1.3.11). Catalysed by fructose-1,6-bisphosphatase III: B6259_03380.
  D-Fructose 6-phosphate <=> D-Fructose 1,6-bisphosphate. Diphosphate + D-Fructose 6-phosphate <=> Orthophosphate + D-Fructose 1,6-bisphosphate (R00764, EC 2.7.1.90). Catalysed by ATP-dependent phosphofructokinase / diphosphate-dependent phosphofructokinase: B6259_07215.
  D-Fructose 1,6-bisphosphate <=> D-Glyceraldehyde 3-phosphate. D-Fructose 1,6-bisphosphate <=> Glycerone phosphate + D-Glyceraldehyde 3-phosphate (R01068, EC 4.1.2.13). Catalysed by fructose-bisphosphate aldolase, class II: B6259_00415.
  D-Glyceraldehyde 3-phosphate <=> Glycerone phosphate (R01015, EC 5.3.1.1). Catalysed by triosephosphate isomerase (TIM): B6259_09110.
  D-Fructose 1-phosphate <=> Glycerone phosphate + D-Glyceraldehyde (R02568, EC 4.1.2.13). Catalysed by fructose-bisphosphate aldolase, class II: B6259_00415.
  D-Fructose 1-phosphate => D-Fructose 1,6-bisphosphate. ATP + D-Fructose 1-phosphate <=> ADP + D-Fructose 1,6-bisphosphate (R13203, EC 2.7.1.56). Catalysed by 1-phosphofructokinase: B6259_00100, B6259_00395.
  D-Fructose => D-Fructose 1-phosphate. Protein N(pi)-phospho-L-histidine + D-Fructose <=> Protein histidine + D-Fructose 1-phosphate (R03232, EC 2.7.1.202). Catalysed by fructose PTS system EIIBC or EIIC component: B6259_00095, B6259_00855, B6259_09705.
  Sorbitol 6-phosphate <=> Sorbose 1-phosphate. Sorbitol 6-phosphate + NADP+ <=> Sorbose 1-phosphate + NADPH + H+ (R03234, EC 1.1.1.-). Catalysed by L-sorbose 1-phosphate reductase: B6259_00400.
  L-Fuculose 1-phosphate => (S)-Lactaldehyde + Glycerone phosphate. L-Fuculose 1-phosphate <=> Glycerone phosphate + (S)-Lactaldehyde (R02262, EC 4.1.2.17). Catalysed by L-fuculose-phosphate aldolase: B6259_05885.
  D-Allose 6-phosphate <=> D-Allulose 6-phosphate (R09030, EC 5.3.1.6). Catalysed by ribose 5-phosphate isomerase B: B6259_03510.
  Mannitol => D-Mannitol 1-phosphate. Protein N(pi)-phospho-L-histidine + Mannitol <=> Protein histidine + D-Mannitol 1-phosphate (R02704, EC 2.7.1.197). Catalysed by mannitol PTS system EIIA component: B6259_00380; mannitol PTS system EIICBA or EIICB component: B6259_00370.

This pathway is Fructose and mannose metabolism - Ruminococcaceae bacterium CPB6.
KEGG pathway rbp00051
Class: Metabolism > Carbohydrate metabolism
